Congenital Disorder of Glycosylation CDG-IId (SMP0120862, PW122123)

Organism: Rattus norvegicus
Category: Disease
Propagated by homology from PW000555

Summary:
The congenital disorder of glycosylation type IID, also called CDG IId or CDG2D is a recessive genetic disorder caused by an autosomal mutation in the B4GALT1 gene which encodes the protein beta-1,4-galactosyltrasnferase 1. This protein is responsible for the conversion of D-glucose and uridine diphosphategalactose to alpha-lactose and uridine 5’-diphosphate. This reaction occurs in the mammary glands during lactation, and may be present during oligosaccharide synthesis in glycoproteins. This is a type II disorder, which means that the glycosylation steps affected are trimming, elongation and processing of glycans, whereas in type I disorders, the steps that are disrupted are assembly of oligosaccharides and their transfer. CDG disorders are characterized by mental and motor retardation, as well as increased levels of transferrins in the serum.

Proteins:
Solute carrier family 2, facilitated glucose transporter member 1 (Slc2a1, P11167); UMP-CMP kinase (Cmpk1, Q4KM73); Alpha-lactalbumin (Lalba, P00715); Soluble calcium-activated nucleotidase 1 (Cant1, Q4V8N9); UDP-N-acetylglucosamine transporter (Slc35a3, Q6AXR5); Beta-1,4-galactosyltransferase 3 (B4galt3, Q6P768); UTP--glucose-1-phosphate uridylyltransferase (Ugp2, F1LQ84); Galactose-1-phosphate uridylyltransferase (Galt, Q4KM61); Nucleoside diphosphate kinase B (Nme2, P19804); Glucose-6-phosphatase (G6pc, Q5FVC9)

Metabolites:
Adenosine diphosphate; Adenosine triphosphate; D-Glucose; Galactose 1-phosphate; Glucose 1-phosphate; Phosphate; Phosphoric acid; Pyrophosphate; Uridine 5'-diphosphate; Uridine 5'-monophosphate; Uridine diphosphate glucose; Uridine diphosphategalactose; Uridine triphosphate; Water; α-Lactose

Reactions and transport:
1. Adenosine triphosphate + Uridine 5'-diphosphate => Adenosine diphosphate + Uridine triphosphate; catalyst: Nucleoside diphosphate kinase B (Nme2); in Cytosol
2. Glucose 1-phosphate + Uridine triphosphate => Pyrophosphate + Uridine diphosphate glucose; catalyst: UTP--glucose-1-phosphate uridylyltransferase (Ugp2); EC 2.7.7.9; in Cytosol
3. Uridine 5'-diphosphate + Water => Uridine 5'-monophosphate + Phosphoric acid; catalyst: Soluble calcium-activated nucleotidase 1 (Cant1); EC 3.6.1.6; in Golgi apparatus
4. Transport: Uridine diphosphategalactose [Cytosol] + Uridine 5'-monophosphate [Golgi apparatus] => Uridine diphosphategalactose [Golgi apparatus] + Uridine 5'-monophosphate [Cytosol]; transporter: UDP-N-acetylglucosamine transporter (Slc35a3)
5. Adenosine triphosphate + Uridine 5'-monophosphate => Adenosine diphosphate + Uridine 5'-diphosphate; catalyst: UMP-CMP kinase (Cmpk1); in Cytosol
6. Glucose 1-phosphate + Uridine diphosphategalactose <=> Galactose 1-phosphate + Uridine diphosphate glucose; catalyst: Galactose-1-phosphate uridylyltransferase (Galt); EC 2.7.7.12; in Cytosol
7. Glucose 1-phosphate + Water => Phosphate + D-Glucose; catalyst: Glucose-6-phosphatase (G6pc); EC 3.1.3.9; in Cytosol
8. Transport: D-Glucose [Cytosol] => D-Glucose [Golgi apparatus]; transporter: Solute carrier family 2, facilitated glucose transporter member 1 (Slc2a1)
9. D-Glucose + Uridine diphosphategalactose => α-Lactose + Uridine 5'-diphosphate; catalyst: Lactose synthase (B4galt3, Lalba); in Golgi apparatus

References:
PMID 11930273